Organism: Pseudoscardovia suis. Proteins placed by automatic annotation (unreviewed entries).

Sub-pathway: L-serine from 3-phospho-D-glycerate
Step 1 of 3: phosphoglycerate dehydrogenase (EC 1.1.1.95); 2-oxoglutarate reductase (EC 1.1.1.399). Genes: PSSU_0444 (A0A261F1M0)
  (2R)-3-phosphoglycerate + NAD(+) = 3-phosphooxypyruvate + NADH + H(+) [RHEA:12641]
  (R)-2-hydroxyglutarate + NAD(+) = 2-oxoglutarate + NADH + H(+) [RHEA:49612]
Step 2 of 3: phosphoserine transaminase (EC 2.6.1.52). Genes: serC (PSSU_1070, A0A261EWA1)
  O-phospho-L-serine + 2-oxoglutarate = 3-phosphooxypyruvate + L-glutamate [RHEA:14329]
  4-(phosphooxy)-L-threonine + 2-oxoglutarate = (R)-3-hydroxy-2-oxo-4-phosphooxybutanoate + L-glutamate [RHEA:16573]
Step 3 of 3: phosphoserine phosphatase (EC 3.1.3.3). Genes: PSSU_0527 (A0A261F1A8)
  O-phospho-D-serine + H2O = D-serine + phosphate [RHEA:24873]
  O-phospho-L-serine + H2O = L-serine + phosphate [RHEA:21208]

Pathway: L-serine biosynthesis (amino-acid biosynthesis) in Pseudoscardovia suis.
